A KEGG organism pathway
Organism: Tenuifilum thalassicum (Prokaryotes > Bacteria > Bacteroidota > Tenuifilum)
Derived from the reference map by orthology, which does not show that the pathway is active here.

[Genes]
* FHG85_11810: MBOAT family protein [K19294]
* FHG85_02260: serine acetyltransferase [K00640; EC 2.3.1.30]

The pathway described above: Exopolysaccharide biosynthesis - Tenuifilum thalassicum
KEGG pathway ttz00543
Class: Metabolism > Glycan biosynthesis and metabolism
